Pathway: Pyrimidine metabolism - Microbacterium phosphatis
KEGG pathway mphs00240
Organism: Microbacterium phosphatis (Prokaryotes > Bacteria > Actinomycetota > Microbacterium)
Derived from the reference map by orthology, which does not show that the pathway is active here.
Only part of this genome's gene assignments is listed here.
Class: Metabolism > Nucleotide metabolism

Reactions
* Orotate + 5-Phospho-alpha-D-ribose 1-diphosphate <=> Orotidine 5'-phosphate. Orotidine 5'-phosphate + Diphosphate <=> Orotate + 5-Phospho-alpha-D-ribose 1-diphosphate (R01870, EC 2.4.2.10). Catalysed by orotate phosphoribosyltransferase: pyrE (ACOKGD_14780).
* UDP => dUDP. dUDP + Thioredoxin disulfide + H2O <=> Thioredoxin + UDP (R02018, EC 1.17.4.1). Catalysed by ribonucleoside-diphosphate reductase alpha chain: nrdE (ACOKGD_11610); ribonucleoside-diphosphate reductase beta chain: nrdF (ACOKGD_11605).
* dTMP => dTDP. ATP + dTMP <=> ADP + dTDP (R02094, EC 2.7.4.9). Catalysed by dTMP kinase: tmk (ACOKGD_12185).
* dUMP => dUDP. ATP + dUMP <=> ADP + dUDP (R02098, EC 2.7.4.9). Catalysed by dTMP kinase: tmk.
* CDP => dCDP. dCDP + Thioredoxin disulfide + H2O <=> Thioredoxin + CDP (R02024, EC 1.17.4.1). Catalysed by ribonucleoside-diphosphate reductase alpha chain: nrdE; ribonucleoside-diphosphate reductase beta chain: nrdF.
* dCTP => dUTP. dCTP + H2O <=> dUTP + Ammonia (R02325, EC 3.5.4.13). Catalysed by dCTP deaminase: dcd (ACOKGD_01615).
